1D-myo-inositol hexakisphosphate biosynthesis V (from Ins(1,3,4)P3)

Organism: Miscanthus sinensis
Source: MsinensisCyc enzyme list, placed on PMN pathways by enzyme name (computationally predicted pathway/genome database)

Reactions in order:
1. D-myo-inositol (1,3,4)-trisphosphate + ATP => H+ + D-myo-inositol (1,3,4,6)-tetrakisphosphate + ADP (EC 2.7.1.159; 2.7.1.133-RXN)
   enzyme: inositol 1,3,4-triphosphate 6 kinase, encoded by Misin07G345400, Misin02G421800, Misin02G257000, Misin04G249200, Misin01G268200, Misin02G261000, Misin01G097000, Misin01G426000, Misin03G228100, MisinT451500, MisinT549900, MisinT443200
2. D-myo-inositol (1,3,4,6)-tetrakisphosphate + ATP => H+ + D-myo-inositol 1,3,4,5,6-pentakisphosphate + ADP (EC 2.7.1.140; 2.7.1.140-RXN)
   enzyme: inositol 1,3,4,6-tetrakisphosphate 5-kinase, encoded by Misin07G355100, Misin08G150900, Misin02G324300
3. D-myo-inositol (1,3,4)-trisphosphate + ATP => H+ + D-myo-inositol (1,3,4,5)-tetrakisphosphate + ADP (EC 2.7.1.159; 2.7.1.139-RXN)
   enzyme: myo-inositol polyphosphate kinase, encoded by Misin07G345400, Misin02G421800, Misin02G257000, Misin04G249200, Misin01G268200, Misin02G261000, Misin01G097000, Misin01G426000, Misin03G228100, MisinT451500, MisinT549900, MisinT443200
4. D-myo-inositol (1,3,4,5)-tetrakisphosphate + ATP => H+ + D-myo-inositol 1,3,4,5,6-pentakisphosphate + ADP (EC 2.7.1.151; RXN-7184)
   no enzyme is linked to this step in the database
5. ATP + D-myo-inositol 1,3,4,5,6-pentakisphosphate => ADP + phytate + H+ (EC 2.7.1.158; RXN-7163)
   enzyme: inositol-1,3,4,5,6-pentakisphosphate 2-kinase, encoded by Misin11G263100, Misin09G046100
   follows step 2

Genes (17): Misin07G345400, Misin02G421800, Misin02G257000, Misin04G249200, Misin01G268200, Misin02G261000, Misin01G097000, Misin01G426000, Misin03G228100, MisinT451500, MisinT549900, MisinT443200, Misin07G355100, Misin08G150900, Misin02G324300, Misin11G263100, Misin09G046100

Identifier: PWY-6554
Synonyms: phytate biosynthesis
Pathway class: Phytate Biosynthesis
Linked pathways: phytate -> inositol diphosphates biosynthesis
Evidence in the reference record: computational

Summary (from the reference record of this pathway):
Summary from MetaCyc: General Background 1D-myo-inositol 1,2,3,4,5,6-hexakisphosphate (phytate, phytic acid) is one of the most prevalent forms of phosphorylated inositols in the eukaryotic cell, with a total concentration of 15-100 μM [PMID 3426614, 1684044, 8435066]. It's cellular distribution is not completely known - some of it is soluble, some is "wall-papered" around membranes, while some is bound to proteins [PMID 9838040]. In plant seeds, large amount of phytate are complexed with cations and deposited as globular inclusions in membrane-bound storage bodies [PMID 15700415]. The compound has been proposed to have a number of signaling roles, including regulation of insulin exocytosis [PMID 9114007], regulation of nuclear mRNA export [PMID 10390371, 10683435], binding of the clathrin assembly proteins AP2 and AP3 [PMID 1849645, 1371119], inhibition of clathrin cage assembly [PMID 7814377, 7829485], and inhibition of serine and threonine protein phosphatases that are thought to regulate L-type Ca2+ channels [PMID 9334307]. About This Pathway In plant cells phytate serves as a storage form of myo-inositol, phosphate and mineral nutrients for utilization during seed germination and seedling growth. It is deposited within single-membrane storage organelles referred to as protein bodies and is usually present as mixed complexes with different cations, including K+, Mg2+, Ca2+, Fe2+, and Zn2+, known as phytin [PMID 11590064, 8744268]. Although phytin only makes up about 1% of the seed weight, it may contain up to 80% of the total seed phosphorus [PMID 15700415]. Phytate is also present in other plant tissues and organs such as pollen, roots, tuber and turions in smaller quantities [PMID 14568069]. One phytate biosynthetic pathway found in plants proceeds from D-myo-inositol (1,4,5)-trisphosphate (produced by phospholipase C) as described in 1D-myo-inositol hexakisphosphate biosynthesis I (from Ins(1,4,5)P3) by a series of successive phosphorylations carried out by only two enzymes. A second, indirect pathway, has been suggested to occur via D-myo-inositol (1,3,4)-trisphosphate. The pathway is indirect because D-myo-inositol (1,3,4)-trisphosphate itself is produced from D-myo-inositol (1,4,5)-trisphosphate (see D-myo-inositol (1,3,4)-trisphosphate biosynthesis). However, once formed, D-myo-inositol (1,3,4)-trisphosphate can be phosphorylated by inositol-tetrakisphosphate 1-kinase [multifunctional] (AT5G16760.1), an enzyme that does not recognize D-myo-inositol (1,4,5)-trisphosphate as substrate [PMID 14568069]. The products of AT5G16760.1 are then phosphorylated further by the same enzymes used in 1D-myo-inositol hexakisphosphate biosynthesis I (from Ins(1,4,5)P3).
